Metabolic network rhea_NEIG1 of Neisseria gonorrhoeae (strain ATCC 700825 / FA 1090): one group of reactions.

- 4-hydroxy-tetrahydrodipicolinate reductase: (2S,4S)-4-hydroxy-2,3,4,5-tetrahydrodipicolinate + NADH + H(+) <=> NAD(+) + (S)-2,3,4,5-tetrahydrodipicolinate + H2O [generic compartment 1]. Genes: NGO1781
- 4-hydroxy-tetrahydrodipicolinate reductase: (2S,4S)-4-hydroxy-2,3,4,5-tetrahydrodipicolinate + NADPH + H(+) <=> NADP(+) + (S)-2,3,4,5-tetrahydrodipicolinate + H2O [generic compartment 1]. Genes: NGO1781
- 4-hydroxy-3-methylbut-2-enyl diphosphate reductase: 2 oxidized [2Fe-2S]-[ferredoxin] + isopentenyl diphosphate + H2O <=> 2 reduced [2Fe-2S]-[ferredoxin] + (2E)-4-hydroxy-3-methylbut-2-enyl diphosphate [generic compartment 1]. Genes: NGO0072
- 4-hydroxy-3-methylbut-2-enyl diphosphate reductase: 2 oxidized [2Fe-2S]-[ferredoxin] + dimethylallyl diphosphate + H2O <=> 2 reduced [2Fe-2S]-[ferredoxin] + (2E)-4-hydroxy-3-methylbut-2-enyl diphosphate [generic compartment 1]. Genes: NGO0072
- (E)-4-hydroxy-3-methylbut-2-enyl-diphosphate synthase (flavodoxin): reduced [flavodoxin] + 2-C-methyl-D-erythritol 2,4-cyclic diphosphate <=> oxidized [flavodoxin] + (2E)-4-hydroxy-3-methylbut-2-enyl diphosphate + H2O [generic compartment 1]. Genes: NGO0594

Group: Oxidoreductases: acting on CH or CH2 groups (EC 1.17)
